Pathway: Pyrimidine metabolism - Amyelois transitella (navel orangeworm)
KEGG pathway atra00240
Organism: Amyelois transitella (navel orangeworm) (Eukaryotes > Animals > Insects > Lepidoptera)
Projected from a reference pathway through KEGG orthologs, so not all of it need apply to this organism.
Only part of this genome's gene assignments is listed here.
Class: Metabolism > Nucleotide metabolism

Pyrimidine degradation, uracil => beta-alanine, thymine => 3-aminoisobutanoate (module M00046, complete in this genome)
Step 1: Uracil <=> 5,6-Dihydrouracil. 5,6-Dihydrouracil + NADP+ <=> Uracil + NADPH + H+ (R00978, EC 1.3.1.2). Catalysed by dihydropyrimidine dehydrogenase (NADP+): su(r) (106142555).
Step 2: 5,6-Dihydrouracil <=> 3-Ureidopropionate. 5,6-Dihydrouracil + H2O <=> 3-Ureidopropionate (R02269, EC 3.5.2.2). Catalysed by dihydropyrimidinase: CRMP (106137145).
Step 3: 3-Ureidopropionate => beta-Alanine. Reaction R00905.
Step 4: New starting compound: Thymine <=> (R)-5,6-Dihydrothymine. (R)-5,6-Dihydrothymine + NADP+ <=> Thymine + NADPH + H+ (R01415, EC 1.3.1.2). Catalysed by dihydropyrimidine dehydrogenase (NADP+): su(r).
Step 5: (R)-5,6-Dihydrothymine <=> (R)-3-Ureidoisobutyrate. (R)-5,6-Dihydrothymine + H2O <=> (R)-3-Ureidoisobutyrate (R03055, EC 3.5.2.2). Catalysed by dihydropyrimidinase: CRMP.
Step 6: (R)-3-Ureidoisobutyrate => (R)-3-Amino-2-methylpropanoate. Reaction R04666.

Pyrimidine deoxyribonucleotide biosynthesis, UDP => dTTP (module M00938, complete in this genome)
Step 1: UDP => dUDP. dUDP + Thioredoxin disulfide + H2O <=> Thioredoxin + UDP (R02018, EC 1.17.4.1). Catalysed by ribonucleoside-diphosphate reductase subunit M1: RnrL (106132441); ribonucleoside-diphosphate reductase subunit M2: RnrS (106136074).
Step 2: dUDP <=> dUTP. Reaction R02331.
Step 3: dUTP => dUMP. dUTP + H2O <=> dUMP + Diphosphate (R02100, EC 3.6.1.23). Catalysed by dUTP diphosphatase: dUTPase (106131683).
Step 4: dUMP => dTMP. dUMP + 5,10-Methylenetetrahydrofolate <=> Dihydrofolate + dTMP (R02101, EC 2.1.1.45). Catalysed by thymidylate synthase: Tyms (106131241).
Step 5: dTMP => dTDP. ATP + dTMP <=> ADP + dTDP (R02094, EC 2.7.4.9). Catalysed by dTMP kinase: 106142667.
Step 6: dTDP <=> dTTP. Reaction R02093.

De novo pyrimidine biosynthesis, glutamine (+ PRPP) => UMP (module M00051, partly present)
Step 1: L-Glutamine => Carbamoyl phosphate. 2 ATP + L-Glutamine + HCO3- + H2O <=> 2 ADP + Orthophosphate + L-Glutamate + Carbamoyl phosphate (R00575, EC 6.3.5.5). Catalysed by carbamoyl-phosphate synthase / aspartate carbamoyltransferase / dihydroorotase: rudimentary (106131787).
Step 2: Carbamoyl phosphate => N-Carbamoyl-L-aspartate. Carbamoyl phosphate + L-Aspartate <=> Orthophosphate + N-Carbamoyl-L-aspartate (R01397, EC 2.1.3.2). Catalysed by carbamoyl-phosphate synthase / aspartate carbamoyltransferase / dihydroorotase: rudimentary.
Step 3: N-Carbamoyl-L-aspartate <=> (S)-Dihydroorotate. (S)-Dihydroorotate + H2O <=> N-Carbamoyl-L-aspartate (R01993, EC 3.5.2.3). Catalysed by carbamoyl-phosphate synthase / aspartate carbamoyltransferase / dihydroorotase: rudimentary.
Step 4: (S)-Dihydroorotate <=> Orotate. (S)-Dihydroorotate + Quinone <=> Orotate + Hydroquinone (R01868, EC 1.3.5.2). Catalysed by dihydroorotate dehydrogenase: Dhod (106137144).
Step 5: Orotate + 5-Phospho-alpha-D-ribose 1-diphosphate <=> Orotidine 5'-phosphate. Orotidine 5'-phosphate + Diphosphate <=> Orotate + 5-Phospho-alpha-D-ribose 1-diphosphate (R01870, EC 2.4.2.10). Catalysed by uridine monophosphate synthetase: r-l (106133215).
Step 6: Orotidine 5'-phosphate => UMP. Orotidine 5'-phosphate <=> UMP + CO2 (R00965, EC 4.1.1.23). Catalysed by uridine monophosphate synthetase: r-l.

Pyrimidine ribonucleotide biosynthesis, UMP => UDP/UTP,CDP/CTP (module M00052, partly present)
Step 1: UMP <=> UDP. ATP + UMP <=> ADP + UDP (R00158, EC 2.7.4.14). Catalysed by UMP-CMP kinase: Dak1 (106139343).
Step 2: UDP <=> UTP. Reaction R00156.
Step 3: UTP => CTP. ATP + UTP + Ammonia <=> ADP + Orthophosphate + CTP (R00571, EC 6.3.4.2). Catalysed by CTP synthase: Ctps (106143254). Alternatively: ATP + UTP + L-Glutamine + H2O <=> ADP + Orthophosphate + CTP + L-Glutamate (R00573, EC 6.3.4.2). Catalysed by CTP synthase: Ctps.
Step 4: CTP <=> CDP. Reaction R00570.

Further reactions
Uracil <=> Pseudouridine 5'-phosphate. Uracil + D-Ribose 5-phosphate <=> Pseudouridine 5'-phosphate + H2O (R01055, EC 4.2.1.70). Catalysed by pseudouridylate synthase / pseudouridine kinase: 106138405.
Uridine <=> Uracil. Uridine + Orthophosphate <=> Uracil + alpha-D-Ribose 1-phosphate (R01876, EC 2.4.2.3). Catalysed by uridine phosphorylase: 106138478.
UDP => UMP. UDP + H2O <=> UMP + Orthophosphate (R00155, EC 3.6.1.6). Catalysed by ectonucleoside triphosphate diphosphohydrolase 5/6: NTPase (106133248); soluble calcium-activated nucleotidase 1: 106142585.
dUMP => dUDP. ATP + dUMP <=> ADP + dUDP (R02098, EC 2.7.4.9). Catalysed by dTMP kinase: 106142667.
dUMP => Deoxyuridine. dUMP + H2O <=> Deoxyuridine + Orthophosphate (R02102, EC 3.1.3.89). Catalysed by 5'-deoxynucleotidase: 106140091.
Deoxyuridine <=> Uracil. Deoxyuridine + Orthophosphate <=> Uracil + 2-Deoxy-D-ribose 1-phosphate (R02484, EC 2.4.2.3). Catalysed by uridine phosphorylase: 106138478.
dTMP => Thymidine. dTMP + H2O <=> Thymidine + Orthophosphate (R01569, EC 3.1.3.89). Catalysed by 5'-deoxynucleotidase: 106140091.
CMP <=> CDP. ATP + CMP <=> ADP + CDP (R00512, EC 2.7.4.14). Catalysed by UMP-CMP kinase: Dak1.
CDP => dCDP. dCDP + Thioredoxin disulfide + H2O <=> Thioredoxin + CDP (R02024, EC 1.17.4.1). Catalysed by ribonucleoside-diphosphate reductase subunit M1: RnrL; ribonucleoside-diphosphate reductase subunit M2: RnrS.
dCMP => dUMP. dCMP + H2O <=> dUMP + Ammonia (R01663, EC 3.5.4.12). Catalysed by dCMP deaminase: 106139414.
dCMP => Deoxycytidine. dCMP + H2O <=> Deoxycytidine + Orthophosphate (R01664, EC 3.1.3.89). Catalysed by 5'-deoxynucleotidase: 106140091.
dCMP <=> dCDP. ATP + dCMP <=> ADP + dCDP (R01665, EC 2.7.4.14). Catalysed by UMP-CMP kinase: Dak1.
Deoxycytidine => Deoxyuridine. Deoxycytidine + H2O <=> Deoxyuridine + Ammonia (R02485, EC 3.5.4.5). Catalysed by cytidine deaminase: 106134286.
Cytidine => Uridine. Cytidine + H2O <=> Uridine + Ammonia (R01878, EC 3.5.4.5). Catalysed by cytidine deaminase: 106134286.
P1,P4-Bis(5'-uridyl) tetraphosphate => UTP. P1,P4-Bis(5'-uridyl) tetraphosphate + H2O <=> UTP + UMP (R00969, EC 3.6.1.17). Catalysed by bis(5'-nucleosidyl)-tetraphosphatase: Apf (106137249).
Pseudouridine => Pseudouridine 5'-phosphate. ATP + Pseudouridine <=> ADP + Pseudouridine 5'-phosphate (R03315, EC 2.7.1.83). Catalysed by pseudouridylate synthase / pseudouridine kinase: 106138405.

Modules complete in this genome
Pyrimidine degradation, uracil => beta-alanine, thymine => 3-aminoisobutanoate (M00046)
Pyrimidine deoxyribonucleotide biosynthesis, UDP => dTTP (M00938)
